TRNA-queuosine biosynthesis in Rhodoferax sediminis

Class: tRNA modification. Proteins placed by automatic annotation (unreviewed entries).

Member: preQ1 synthase (EC 1.7.1.13). Genes: queF (EUB48_17710, A0A515DES8)
  7-aminomethyl-7-carbaguanine + 2 NADP(+) = 7-cyano-7-carbaguanine + 2 NADPH + 3 H(+) [RHEA:13409]
Member: tRNA-guanosine(34) preQ1 transglycosylase (EC 2.4.2.29). Genes: tgt (EUB48_19500, A0A515DFQ5)
  7-aminomethyl-7-carbaguanine + guanosine(34) in tRNA = 7-aminomethyl-7-carbaguanosine(34) in tRNA + guanine [RHEA:24104]
Member: S-adenosylmethionine:tRNA ribosyltransferase-isomerase (EC 2.4.99.17). Genes: queA (EUB48_19495, A0A515DFQ8)
  7-aminomethyl-7-carbaguanosine(34) in tRNA + S-adenosyl-L-methionine = epoxyqueuosine(34) in tRNA + adenine + L-methionine + 2 H(+) [RHEA:32155]
Member: epoxyqueuosine reductase (EC 1.17.99.6). Genes: queG (EUB48_13665, A0A515DHD9)
  epoxyqueuosine(34) in tRNA + AH2 = queuosine(34) in tRNA + A + H2O [RHEA:32159]
